Cysteine Metabolism in Lentzea albidocapillata NRRL B 24057
Subsystem of EMBL GEMs Lentzea albidocapillata NRRL B 24057, a genome-scale metabolic model of Lentzea albidocapillata NRRL B 24057. It holds 11 reactions and 22 genes.
The model file names no subsystems; reactions are grouped by the subsystem or pathway that their identifiers have in BiGG, VMH, KEGG or MetaCyc, so a group may be only a fragment of its pathway.

reaction | equation | compartment | EC | gene rule | PMID
Alanyl aminopeptidase (cys-gly) | Cys-Gly + H2O => L-Cysteine + Glycine | cytosol | 3.4.13.18 | WP_030474594.1 or WP_030479342.1 or WP_030481079.1 | -
Cysteine synthase  Thiosulfate | O-Acetyl-L-serine + Reduced thioredoxin + Thiosulfate <=> Acetate + L-Cysteine + H+ + Sulfite + Oxidized thioredoxin | cytosol | 2.5.1.47, 2.5.1.49, 4.2.99.8 | - | -
Cysteine Desulfhydrase | L-Cysteine + H2O => Hydrogen sulfide + Ammonium + Pyruvate | cytosol | 4.4.1.8 | WP_030475697.1 or WP_030476428.1 or WP_051770217.1 | -
Cysteine synthase | O-Acetyl-L-serine + Hydrogen sulfide => Acetate + L-Cysteine + H+ | cytosol | 2.5.1.65 | WP_030475855.1 or WP_030479224.1 or WP_030482252.1 or WP_084400881.1 | -
Cysteine transaminase | 2-Oxoglutarate + L-Cysteine <=> L-Glutamate + Mercaptopyruvate | cytosol | 2.6.1.3 | WP_030480844.1 | -
Sulfate adenyltransferase | ATP + GTP + H2O + Sulfate => Adenosine 5'-phosphosulfate + GDP + Phosphate + Diphosphate | cytosol | 2.7.7.4 | WP_030478295.1 or (WP_030474409.1 and WP_051769055.1) | -
Adenylyl-sulfate kinase | Adenosine 5'-phosphosulfate + ATP => ADP + H+ + 3'-Phosphoadenylyl sulfate | cytosol | 2.7.1.25 | WP_030474409.1 and WP_051769055.1 | -
Phosphoadenylyl-sulfate reductase (thioredoxin) | 3'-Phosphoadenylyl sulfate + Reduced thioredoxin => 2 H+ + Adenosine 3',5'-bisphosphate + Sulfite + Oxidized thioredoxin | cytosol | 1.8.4.8 | WP_030474410.1 or WP_030477304.1 or WP_030480212.1 | -
3',5'-bisphosphate nucleotidase | H2O + Adenosine 3',5'-bisphosphate => AMP + Phosphate | cytosol | 3.1.3.7 | WP_030479293.1 | -
Serine O-acetyltransferase | Acetyl-CoA + L-Serine <=> O-Acetyl-L-serine + Coenzyme A | cytosol | 2.3.1.30 | WP_030475510.1 or WP_030478165.1 or WP_084400862.1 | -
O-acetyl-L-serine sulfhydrylase | O-Acetyl-L-serine + Thiosulfate => Acetate + S-Sulfo-L-cysteine | cytosol | 2.5.1.47 | WP_030476117.1 | -